Gluconeogenesis in Terrimesophilobacter mesophilus

Class: Carbohydrate biosynthesis. Proteins placed by automatic annotation (unreviewed entries).

Member: phosphoenolpyruvate carboxykinase (GTP) (EC 4.1.1.32). Genes: pckG (E3N84_03935, A0A4R8VBR2)
  oxaloacetate + GTP = phosphoenolpyruvate + GDP + CO2 [RHEA:10388]
Member: fructose-bisphosphatase (EC 3.1.3.11). Genes: glpX (E3N84_10760, A0A4R8VF52)
  beta-D-fructose 1,6-bisphosphate + H2O = beta-D-fructose 6-phosphate + phosphate [RHEA:11064]
Member: triose-phosphate isomerase (EC 5.3.1.1). Genes: tpiA (E3N84_01320, A0A4R8V851)
  D-glyceraldehyde 3-phosphate = dihydroxyacetone phosphate [RHEA:18585]
